UDP-alpha-D-glucuronate biosynthesis in Trichosporon asahii var. asahii CBS 8904

Class: Nucleotide-sugar biosynthesis. Proteins placed by automatic annotation (unreviewed entries).

Sub-pathway: UDP-alpha-D-glucuronate from UDP-alpha-D-glucose
Step 1 of 1: UDP-glucose 6-dehydrogenase (EC 1.1.1.22). Genes: A1Q2_06447 (K1VRA9)
  UDP-alpha-D-glucose + 2 NAD(+) + H2O = UDP-alpha-D-glucuronate + 2 NADH + 3 H(+) [RHEA:23596]
